MapMan bin: Amino acid metabolism > degradation > branched-chain amino acid > valine
Species: Solanum lycopersicum
Database: MapMan bin assignment (PLAZA 5.0)
Identifier: 4.2.7.6
Parent bin: Amino acid metabolism > degradation > branched-chain amino acid
Child terms with annotated genes: Amino acid metabolism > degradation > branched-chain amino acid > valine > 3-hydroxyisobutyrate dehydrogenase (1); Amino acid metabolism > degradation > branched-chain amino acid > valine > methylmalonate-semialdehyde dehydrogenase (1)

Amino acid metabolism > degradation > branched-chain amino acid > valine > 3-hydroxyisobutyrate dehydrogenase (1):
LOC101265687

Amino acid metabolism > degradation > branched-chain amino acid > valine > methylmalonate-semialdehyde dehydrogenase (1):
- ALDH6B2 (methylmalonate-semialdehyde dehydrogenase [acylating], mitochondrial)
